Translation factors in Diaphorobacter nitroreducens SL-205

Genome GCF_002214645.1 (Betaproteobacteria); 11 of 21 orthologous groups present.

- TufA, Translation elongation factor EF-Tu, a GTPase (COG0050): BA022_RS13880 (WP_011806991.1, 396 aa)
- Pth, Peptidyl-tRNA hydrolase (COG0193; EC 3.1.1.29): BA022_RS10870 (WP_088887506.1, 211 aa)
- PrfA, Protein chain release factor RF1 (COG0216): BA022_RS11080 (WP_088887530.1, 367 aa)
- Efp, Translation elongation factor P (EF-P)/translation initiation factor 5A (eIF-5A) (COG0231): BA022_RS01930 (WP_011806028.1, 184 aa)
- Tsf, Translation elongation factor EF-Ts (COG0264): BA022_RS07865 (WP_011805779.1, 298 aa)
- InfC, Translation initiation factor IF-3 (COG0290): BA022_RS06915 (WP_088888541.1, 203 aa)
- InfA, Translation initiation factor IF-1 (COG0361): BA022_RS01795 (WP_011806104.1, 86 aa), BA022_RS03115 (WP_011804941.1, 88 aa), BA022_RS11865 (WP_011804098.1, 89 aa)
- FusA, Translation elongation factor EF-G, a GTPase (COG0480): BA022_RS13885 (WP_088887835.1, 702 aa)
- InfB, Translation initiation factor IF-2, a GTPase (COG0532): BA022_RS07740 (WP_088887081.1, 943 aa)
- PrfB, Protein chain release factor PrfB (COG1186): BA022_RS02500 (WP_011805914.1, 367 aa), BA022_RS02770 (WP_011804885.1, 141 aa)
- PrfC, Peptide chain release factor RF-3 (COG4108): BA022_RS12210 (WP_088887656.1, 541 aa)
Not found in this genome: SUI1 (COG0023), SUI2 (COG1093), GCD2 (COG1184), eRF1 (COG1503), GCD7 (COG1601), TIF6 (COG1976), EFB1 (COG2092), SelB (COG3276), TEF1 (COG5256), GCD11 (COG5257)
